Organism: Erigeron canadensis
Source: MapMan bin assignment (PLAZA 5.0)

Genes assigned to this bin (2):
- ECA247G2725
- ECA248G2578

MapMan bin: Chromatin organisation > DNA methylation > RNA-directed DNA methylation (RdDM) pathway > downstream SUVH-DNAJ methylation reader complex > methylated DNA binding component SUVH1/3
Identifier: 12.5.1.16.1
Parent bin: Chromatin organisation > DNA methylation > RNA-directed DNA methylation (RdDM) pathway > downstream SUVH-DNAJ methylation reader complex
